Coenzyme A biosynthesis in Mycolicibacterium fluoranthenivorans

Class: Cofactor biosynthesis. Proteins placed by automatic annotation (unreviewed entries).

Sub-pathway: CoA from (R)-pantothenate
Step 1 of 5: pantothenate kinase (EC 2.7.1.33). Genes: coaX (FHU31_005003, A0A7X5U452), coaA (FHU31_005708, A0A7X5U5E8)
  (R)-pantothenate + ATP = (R)-4'-phosphopantothenate + ADP + H(+) [RHEA:16373]
Step 3 of 5: phosphopantothenoylcysteine decarboxylase (EC 4.1.1.36); phosphopantothenate--cysteine ligase (CTP) (EC 6.3.2.5). Genes: coaBC (FHU31_002852, A0A7X5U008)
  N-[(R)-4-phosphopantothenoyl]-L-cysteine + H(+) = (R)-4'-phosphopantetheine + CO2 [RHEA:16793]
  (R)-4'-phosphopantothenate + L-cysteine + CTP = N-[(R)-4-phosphopantothenoyl]-L-cysteine + CMP + diphosphate + H(+) [RHEA:19397]
Step 4 of 5: pantetheine-phosphate adenylyltransferase (EC 2.7.7.3). Genes: coaD (FHU31_002311, A0A7X5TYZ7)
  (R)-4'-phosphopantetheine + ATP + H(+) = 3'-dephospho-CoA + diphosphate [RHEA:19801]
Step 5 of 5: dephospho-CoA kinase (EC 2.7.1.24). Genes: coaE (FHU31_004563, A0A7X5ZEX6)
  3'-dephospho-CoA + ATP = ADP + CoA + H(+) [RHEA:18245]
